Organism: Lentilactobacillus kisonensis DSM 19906 = JCM 15041. Proteins placed by automatic annotation (unreviewed entries).

Sub-pathway: malonyl-CoA from acetyl-CoA
Step 1 of 1: acetyl-CoA carboxytransferase (EC 2.1.3.15). Genes: accD (FC98_GL002601, A0A0R1NP98), FC98_GL002600 (A0A0R1NPD3)
  N(6)-carboxybiotinyl-L-lysyl-[protein] + acetyl-CoA = N(6)-biotinyl-L-lysyl-[protein] + malonyl-CoA [RHEA:54728]

Pathway: malonyl-CoA biosynthesis (lipid metabolism) in Lentilactobacillus kisonensis DSM 19906 = JCM 15041.
